Organism: Gordonia amarae NBRC 15530. Proteins placed by automatic annotation (unreviewed entries).

Member: 3-hydroxyacyl-CoA dehydrogenase (EC 1.1.1.35). Genes: GOAMR_59_00420 (G7GT17), fadB (GOAMR_65_00180, G7GUY7)
  a (3S)-3-hydroxyacyl-CoA + NAD(+) = a 3-oxoacyl-CoA + NADH + H(+) [RHEA:22432]
Other members. Genes: GOAMR_03_01360 (G7GJ51)

Pathway: fatty acid beta-oxidation (lipid metabolism) in Gordonia amarae NBRC 15530.
